Organism: Kolteria novifilia. Proteins placed by automatic annotation (unreviewed entries).

Sub-pathway: UDP-alpha-D-glucuronate from UDP-alpha-D-glucose
Step 1 of 1: UDP-glucose 6-dehydrogenase (EC 1.1.1.22). Genes: tuaD (Pan216_42450, A0A518B8S1)
  UDP-alpha-D-glucose + 2 NAD(+) + H2O = UDP-alpha-D-glucuronate + 2 NADH + 3 H(+) [RHEA:23596]

Pathway: UDP-alpha-D-glucuronate biosynthesis (nucleotide-sugar biosynthesis) in Kolteria novifilia.
